# Folate transport and metabolism - Lepidochelys kempii (Atlantic ridley)
KEGG pathway lkp04981
Organism: Lepidochelys kempii (Atlantic ridley) (Eukaryotes > Animals > Reptiles > Testudines)
Derived from the reference map by orthology, which does not show that the pathway is active here.
Only part of this genome's gene assignments is listed here.
Class: Organismal Systems > Digestive system

## Genes
* DHFR (140911405): dihydrofolate reductase [K00287; EC 1.5.1.3]
* 140911333: betaine-homocysteine S-methyltransferase [K00544; EC 2.1.1.5]
* MTR (140909277): 5-methyltetrahydrofolate--homocysteine methyltransferase [K00548; EC 2.1.1.13]
* SHMT1 (140918109): glycine hydroxymethyltransferase [K00600; EC 2.1.2.1]
* FPGS (140899356): folylpolyglutamate synthase [K01930; EC 6.3.2.17]
* MTHFS (140895021): 5-formyltetrahydrofolate cyclo-ligase [K01934; EC 6.3.3.2]
* SLCO1B3 (140906218): solute carrier organic anion transporter family, member 1B [K05043]
* 140918296: ATP-binding cassette, subfamily C (CFTR/MRP), member 1 [K05665; EC 7.6.2.3]
* ABCC3 (140897989): ATP-binding cassette, subfamily C (CFTR/MRP), member 3 [K05667]
* ABCC5 (140917096): ATP-binding cassette, subfamily C (CFTR/MRP), member 5 [K05668]
* ABCC4 (140912772): ATP-binding cassette, subfamily C (CFTR/MRP), member 4 [K05673]
* 140910219: broad substrate specificity ATP-binding cassette transporter ABCG2-like isoform X1 [K05681]
* SLCO2B1 (140907608): solute carrier organic anion transporter family, member 2B [K14352]
* 140908865: glutamate carboxypeptidase II (folate hydrolase 1) [K14592; EC 3.4.17.21]
* SLC19A1 (140895952): solute carrier family 19 (folate transporter), member 1 [K14609]
* SLC46A1 (140899485): MFS transporter, PCFT/HCP family, solute carrier family 46 (folate transporter), member 1 [K14613]
* MTHFR (140900168): methylenetetrahydrofolate reductase (NADPH) [K25004; EC 1.5.1.53]
